Pathway: Vitamin B6 metabolism - Flavobacterium litorale
KEGG pathway flo00750
Organism: Flavobacterium litorale (Prokaryotes > Bacteria > Bacteroidota > Flavobacterium)
Projected from a reference pathway through KEGG orthologs, so not all of it need apply to this organism.
Class: Metabolism > Metabolism of cofactors and vitamins

[Reactions]
  2-Oxo-3-hydroxy-4-phosphobutanoate <=> O-Phospho-4-hydroxy-L-threonine. O-Phospho-4-hydroxy-L-threonine + 2-Oxoglutarate <=> 2-Oxo-3-hydroxy-4-phosphobutanoate + L-Glutamate (R05085, EC 2.6.1.52). Catalysed by phosphoserine aminotransferase: serC (K1I41_08950).
  3-Amino-2-oxopropyl phosphate => Pyridoxine phosphate. 3-Amino-2-oxopropyl phosphate + 1-Deoxy-D-xylulose 5-phosphate <=> Pyridoxine phosphate + Orthophosphate + 2 H2O (R05838, EC 2.6.99.2). Catalysed by pyridoxine 5-phosphate synthase: K1I41_01815.
  Pyridoxine phosphate => Pyridoxal phosphate. Pyridoxine phosphate + Oxygen <=> Hydrogen peroxide + Pyridoxal phosphate (R00278, EC 1.4.3.5). Catalysed by pyridoxamine 5'-phosphate oxidase: pdxH (K1I41_09395).
  Pyridoxine <=> Pyridoxal. Pyridoxine + Oxygen <=> Pyridoxal + Hydrogen peroxide (R01711, EC 1.4.3.5). Catalysed by pyridoxamine 5'-phosphate oxidase: pdxH.
  Pyridoxamine phosphate => Pyridoxal phosphate. Pyridoxamine phosphate + H2O + Oxygen <=> Pyridoxal phosphate + Ammonia + Hydrogen peroxide (R00277, EC 1.4.3.5). Catalysed by pyridoxamine 5'-phosphate oxidase: pdxH.
  Pyridoxamine <=> Pyridoxal. Pyridoxamine + H2O + Oxygen <=> Pyridoxal + Ammonia + Hydrogen peroxide (R01710, EC 1.4.3.5). Catalysed by pyridoxamine 5'-phosphate oxidase: pdxH.
